5-methoxycarbonylmethyl-2-thiouridine-tRNA biosynthesis in Amphibalanus amphitrite

Class: tRNA modification. Proteins placed by automatic annotation (unreviewed entries).

Other members. Genes: FJT64_009314 (A0A6A4VGM2), elp6_1 (FJT64_006961, A0A6A4VH74), FJT64_007765 (A0A6A4VLT9), ctu2-b_0 (FJT64_009360, A0A6A4VPQ9), ctu2-b_1 (FJT64_005090, A0A6A4VTK0), elp6_3 (FJT64_027947, A0A6A4W6I4), ELP1 (FJT64_003049, A0A6A4W9K1), elp4 (FJT64_019058, A0A6A4WQV8), ctu1_1 (FJT64_019670, A0A6A4X4B3), Elp2 (FJT64_016888, A0A6A4XDF4)
